Resolution of Sister Chromatid Cohesion

Organism: Mus musculus
Source: Reactome R-MMU-2500257; GO: mitotic sister chromatid segregation (GO:0000070)

Inferred computationally, by protein orthology, from the curated human pathway; names of forms and residue numbers follow that pathway's proteins.

PMID: 16541025, 11509732, 21987589, 15737063, 15723797, 9649503, 19696148, 17113138, 15339662, 14730319, 21878504, 17112726, 21111234

Part of: Mitotic Prometaphase

Steps, following the curated links (steps without a link are placed after those that make their inputs):

1. Kinetochore assembly
Reaction: 2 Microtubule-bound kinetochore [cytosol] + Sister Centromeres:Ac-Cohesin:PDS5:CDCA5:WAPAL [chromosome, centromeric region] → Ac-Cohesin:PDS5:CDCA5:WAPAL:Sister Centromeres:Kinetochores:Microtubules [chromosome, centromeric region]
Where:
  Microtubule-bound kinetochore = complex of Kinetochore, 15 Microtubule
  Kinetochore = complex of SPDL1, MAD1L1, NDEL1, Ppp1cc, CCAN network, Chromosome passenger complex, CKAP5, KIF2C, PLK1, RCC2, KMN network, CLASP2, AHCTF1, Sgo2a, CENPF, Sgo1, CLASP1, CENPE, Rangap1, KIF18A, CLIP1, ERCC6L, CENPA, NDE1, SKA1, KIF2B, CDC20, PP2A, Pafah1b1, B9D2, BUB1, MAPRE1, NUDC, RPS27, SKA2, RANBP2, Mitotic checkpoint complex, INCENP, KIF2A, TAOK1, RZZ complex, XPO1, Nup107-160 complex, Dynein complex
  CCAN network = complex of CENPN, CENPT, CENP-(H,I, K) complex, CENP-O complex, CENPC1, CENPL, CENPM, Cenps
  CENP-(H,I, K) complex = complex of CENPH, CENPI, CENPK
  CENP-O complex = complex of CENPP, CENPQ, Cenpu, Itgb3bp, CENPO
  Chromosome passenger complex = complex of Ghost homologue of BIRC5, AURKB, INCENP, CDCA8
  KMN network = complex of KNL1:ZWINT, NDC80 complex, Mis12 complex
  KNL1:ZWINT = complex of Ghost homologue of KNL1, ZWINT
  NDC80 complex = complex of NDC80, NUF2, SPC24, SPC25
  Mis12 complex = complex of NSL1, PMF1, DSN1, MIS12
  PP2A = complex of PP2A regulatory subunit B56, PP2A-subunit A, PP2A-catalytic subunit C
  PP2A regulatory subunit B56 = any of Ppp2r5a, Ppp2r5b, Ppp2r5d, Ppp2r5c, Ppp2r5e
  PP2A-subunit A = any of PP2A A subunit (Ppp2r1a), Ppp2r1b
  PP2A-catalytic subunit C = any of PPP2CA, PPP2CB
  Mitotic checkpoint complex = complex of MAD2L1, CDC20, BUB1B, BUB3
  RZZ complex = complex of ZW10, ZWILCH, KNTC1
  Nup107-160 complex = complex of NUP37, NUP43, NUP107, NUP85, NUP133, SEC13, NUP98-5, SEH1L-1, NUP160
  Dynein complex = complex of DHC dimer, 2 DLCs, 2 DICs, 2 DLIs
  DHC dimer = complex of 2 Dync1h1
  DLCs = any of DYNLL1, DYNLL2
  DICs = any of Dync1i1, Dync1i2
  DLIs = any of Dync1li2, Dync1li1
  Microtubule = complex of 13 Microtubule protofilament
  Sister Centromeres:Ac-Cohesin:PDS5:CDCA5:WAPAL = complex of Centromere:Ac-Cohesin:PDS5:CDCA5:WAPAL, Sister Centromere
  Centromere:Ac-Cohesin:PDS5:CDCA5:WAPAL = complex of Sister Centromere, Ac-Cohesin:PDS5:CDCA5:WAPAL
  Ac-Cohesin:PDS5:CDCA5:WAPAL = complex of Ac-Cohesin Complex, CDCA5, Wapl, PDS5
  Ac-Cohesin Complex = complex of SMC1A, RAD21, STAG1, STAG2, 2xAcK-SMC3 (Smc3)
  2xAcK-SMC3 (Smc3): with N6-acetyl-L-lysine at 105, N6-acetyl-L-lysine at 106
  PDS5 = any of PDS5A, PDS5B
  Ac-Cohesin:PDS5:CDCA5:WAPAL:Sister Centromeres:Kinetochores:Microtubules = complex of Ac-Cohesin:PDS5:WAPAL:Centromere:Kinetochore, Sister Centromere:Kinetochore, 30 Microtubule
  Ac-Cohesin:PDS5:WAPAL:Centromere:Kinetochore = complex of Sister Centromere:Kinetochore, Ac-Cohesin:PDS5:CDCA5:WAPAL
  Sister Centromere:Kinetochore = complex of Sister Centromere, Kinetochore
PMID: 18097444
Follows, from another pathway: CDCA5 (Sororin) enables cohesion of sister centromeres (in Establishment of Sister Chromatid Cohesion); Kinetochore capture of astral microtubules (in Mitotic Prometaphase)
Leads to: step 2

2. CDK1 phosphorylates CDCA5 (Sororin) at centromeres
Reaction: 3 ATP [cytosol] + Ac-Cohesin:PDS5:CDCA5:WAPAL:Sister Centromeres:Kinetochores:Microtubules [chromosome, centromeric region] → Ac-Cohesin:PDS5:p-CDCA5:WAPAL:Sister Centromeres:Kinetochores:Microtubules [chromosome, centromeric region] + 3 ADP [cytosol]
Enzyme or catalyst: CCNB1,CCNB2:p-T161-CDK1 [cytosol], cyclin-dependent protein serine/threonine kinase activity (EC 2.7.11.22)
Where:
  Ac-Cohesin:PDS5:p-CDCA5:WAPAL:Sister Centromeres:Kinetochores:Microtubules = complex of Ac-Cohesin Complex, 2 Sister Centromere, 2 Microtubule-bound kinetochore, Wapl, phospho-Cdca5, PDS5
  phospho-Cdca5: with O-phospho-L-threonine at 159, O-phospho-L-serine at 21, O-phospho-L-serine at 75
  CCNB1,CCNB2:p-T161-CDK1 = any of CCNB1:p-T161-CDK1, CCNB2:p-T161-CDK1
  CCNB1:p-T161-CDK1 = complex of p-T161-CDK1 (Cdk1), CCNB1
  p-T161-CDK1 (Cdk1): with O-phospho-L-threonine at 161
  CCNB2:p-T161-CDK1 = complex of CCNB2, p-T161-CDK1 (Cdk1)
PMID: 21878504, 21987589
Leads to: step 3

3. Phosphorylation of cohesin by PLK1 at centromeres
Reaction: Ac-Cohesin:PDS5:p-CDCA5:WAPAL:Sister Centromeres:Kinetochores:Microtubules [chromosome, centromeric region] + 2 ATP [cytosol] → 2 ADP [cytosol] + p-STAG2,RAD21-Ac-Cohesin:PDS5:p-CDCA5:WAPAL:Sister Centromeres:Kinetochores:Microtubules [chromosome, centromeric region]
Enzyme or catalyst: p-T210-PLK1 (Plk1) [cytosol], protein serine/threonine kinase activity (EC 2.7.11.-)
Where:
  p-STAG2,RAD21-Ac-Cohesin:PDS5:p-CDCA5:WAPAL:Sister Centromeres:Kinetochores:Microtubules = complex of p-STAG2,RAD21-Ac-Cohesin, 2 Sister Centromere, 2 Microtubule-bound kinetochore, Wapl, phospho-Cdca5, PDS5
  p-STAG2,RAD21-Ac-Cohesin = complex of SMC1A, phospho-Stag2, phospho-Rad21(1-631), STAG1, 2xAcK-SMC3 (Smc3)
  phospho-Stag2: with phosphorylated residue
  phospho-Rad21(1-631): with O-phospho-L-serine at 454
  p-T210-PLK1 (Plk1): with O-phospho-L-threonine at 210
PMID: 16541025, 11509732, 15737063
Follows, from another pathway: PLK1 phosphorylates BORA (in Regulation of PLK1 Activity at G2/M Transition)
Leads to: step 4

4. PP2A-B56 dephosphorylates centromeric cohesin
Reaction: H2O [cytosol] + p-STAG2,RAD21-Ac-Cohesin:PDS5:p-CDCA5:WAPAL:Sister Centromeres:Kinetochores:Microtubules [chromosome, centromeric region] → p-RAD21-Ac-Cohesin:PDS5:p-CDCA5:WAPAL:Sister Centromeres:Kinetochores:Microtubules [chromosome, centromeric region] + Pi [cytosol]
Enzyme or catalyst: p-STAG2,RAD21-Ac-Cohesin:PDS5:p-CDCA5:WAPAL:Sister Centromeres:Kinetochores:Microtubules [chromosome, centromeric region], protein serine/threonine phosphatase activity (EC 3.1.3.16)
Where:
  p-RAD21-Ac-Cohesin:PDS5:p-CDCA5:WAPAL:Sister Centromeres:Kinetochores:Microtubules = complex of 2 Sister Centromere, 2 Microtubule-bound kinetochore, Wapl, phospho-Cdca5, PDS5, p-RAD21-Ac-Cohesin
  p-RAD21-Ac-Cohesin = complex of SMC1A, phospho-Rad21(1-631), STAG1, STAG2, 2xAcK-SMC3 (Smc3)
PMID: 16541025, 18097444, 15339662, 14730319, 15737063, 19965387, 18716626, 15723797

5. FIRRM binds PLK1
Reaction: FIRRM + p-T210-PLK1 (Plk1) → FIRRM:p-T210-PLK1
Compartment: cytosol
Where:
  FIRRM:p-T210-PLK1 = complex of FIRRM, p-T210-PLK1 (Plk1)
PMID: 34260926
Leads to: step 6

6. PLK1 phosphorylates FIRRM at S43
Reaction: FIRRM:p-T210-PLK1 + ATP → ADP + p-S43-FIRRM:p-T210-PLK1
Compartment: cytosol
Enzyme or catalyst: FIRRM:p-T210-PLK1, protein serine/threonine kinase activity (active unit: p-T210-PLK1 (Plk1)) (EC 2.7.11.-)
Where:
  p-S43-FIRRM:p-T210-PLK1 = complex of p-T210-PLK1 (Plk1), phospho-Firrm {O-phospho-L-serine at 43}
PMID: 34260926
Leads to: step 7

7. PLK1 phosphorylates FIRMM at S744
Reaction: ATP + p-S43-FIRRM:p-T210-PLK1 → p-T210-PLK1 (Plk1) + ADP + phospho-Firrm {O-phospho-L-serine at 43, O-phospho-L-serine at 744}
Compartment: cytosol
Enzyme or catalyst: p-S43-FIRRM:p-T210-PLK1, protein serine/threonine kinase activity (active unit: PLK1) (EC 2.7.11.-)
PMID: 34260926

8. CDK1 phosphorylates CDCA5 (Sororin) at chromosomal arms
Reaction: 3 ATP [cytosol] + Sister Chromosomal Arms:Ac-Cohesin:PDS5:CDCA5:WAPAL [chromosome] → 3 ADP [cytosol] + Sister Chromosomal Arms:Ac-Cohesin:PDS5:p-CDCA5:WAPAL [chromosome]
Enzyme or catalyst: CCNB1,CCNB2:p-T161-CDK1 [cytosol], cyclin-dependent protein serine/threonine kinase activity (EC 2.7.11.22)
Where:
  Sister Chromosomal Arms:Ac-Cohesin:PDS5:CDCA5:WAPAL = complex of Ac-Cohesin:PDS5:CDCA5:WAPAL, 2 Sister Chromatid
  Sister Chromosomal Arms:Ac-Cohesin:PDS5:p-CDCA5:WAPAL = complex of Ac-Cohesin:PDS5:p-CDCA5:WAPAL, 2 Sister Chromatid
  Ac-Cohesin:PDS5:p-CDCA5:WAPAL = complex of Ac-Cohesin Complex, PDS5, Wapl, phospho-Cdca5
PMID: 21878504, 21987589
Follows, from another pathway: CDCA5 (Sororin) enables cohesion of sister chromosomal arms (in Establishment of Sister Chromatid Cohesion)
Leads to: step 9

9. Phosphorylation of cohesin by PLK1 at chromosomal arms
Reaction: 2 ATP [cytosol] + Sister Chromosomal Arms:Ac-Cohesin:PDS5:p-CDCA5:WAPAL [chromosome] → Sister Chromosomal Arms:p-STAG2,RAD21-Ac-Cohesin:PDS5:p-CDCA5:WAPAL [chromosome] + 2 ADP [cytosol]
Enzyme or catalyst: p-T210-PLK1 (Plk1) [cytosol], protein serine/threonine kinase activity (EC 2.7.11.-)
Where:
  Sister Chromosomal Arms:p-STAG2,RAD21-Ac-Cohesin:PDS5:p-CDCA5:WAPAL = complex of p-STAG2,RAD21-Ac-Cohesin:PDS5:p-CDCA5:WAPAL, 2 Sister Chromatid
  p-STAG2,RAD21-Ac-Cohesin:PDS5:p-CDCA5:WAPAL = complex of p-STAG2,RAD21-Ac-Cohesin, PDS5, Wapl, phospho-Cdca5
PMID: 11931760, 11509732, 21987589, 15737063, 15241476
Follows, from another pathway: PLK1 phosphorylates BORA (in Regulation of PLK1 Activity at G2/M Transition)
Leads to: step 10

10. Resolution of sister chromatids
Reaction: Sister Chromosomal Arms:p-STAG2,RAD21-Ac-Cohesin:PDS5:p-CDCA5:WAPAL [chromosome] → p-Ac-Cohesin:PDS5:WAPAL [cytosol] + phospho-Cdca5 [cytosol] + 2 Sister Chromatid [chromosome]
Where:
  p-Ac-Cohesin:PDS5:WAPAL = complex of p-Ac-Cohesin, PDS5, Wapl
  p-Ac-Cohesin = complex of STAG1, phospho-Stag2, SMC1A, phospho-Rad21(1-631), 2xAcK-SMC3 (Smc3)
PMID: 9649503, 16682347, 19696148, 17113138, 17112726, 21878504, 11509732, 21111234, 21987589, 15737063
Leads to: step 11

11. Deacetylation of cohesin
Reaction: p-Ac-Cohesin:PDS5:WAPAL + 2 CoA-SH → 2 Ac-CoA + p-Cohesin:PDS5:WAPAL
Compartment: cytosol
Enzyme or catalyst: HDAC8, histone deacetylase activity (EC 3.5.1.98)
Where:
  CoA-SH = coenzyme A(4-)
  Ac-CoA = acetyl-CoA(4-)
  p-Cohesin:PDS5:WAPAL = complex of p-Cohesin, PDS5, Wapl
  p-Cohesin = complex of STAG1, phospho-Stag2, SMC3, SMC1A, phospho-Rad21(1-631)
  HDAC8 = any of HDAC8-1 (Hdac8)
PMID: 22885700

12. FIRRM binds PPP1CC
Reaction: FIRRM + Ppp1cc → FIRRM:PPP1CC
Compartment: cytosol
Where:
  FIRRM:PPP1CC = complex of FIRRM, Ppp1cc
PMID: 34260926

13. PPP1CC dephosphorylates PLK1
Reaction: p-T210-PLK1 (Plk1) + H2O → Pi + PLK1
Compartment: cytosol
Enzyme or catalyst: Ppp1cc, protein serine/threonine phosphatase activity (EC 3.1.3.16)
Inhibited by: FIRRM:PPP1CC
PMID: 34260926

Participating genes (106): Ahctf1, Aurkb, B9d2, Bub1, Bub1b, Bub3, Ccnb1, Ccnb2, Cdc20, Cdca5, Cdca8, Cdk1, Cenpa, Cenpc1, Cenpe, Cenpf, Cenph, Cenpi, Cenpk, Cenpl, Cenpm, Cenpn, Cenpo, Cenpp, Cenpq, Cenps, Cenpt, Cenpu, Ckap5, Clasp1, Clasp2, Clip1, Dsn1, Dync1h1, Dync1i1, Dync1i2, Dync1li1, Dync1li2, Dynll1, Dynll2, Ercc6l, Firrm, Hdac8, Incenp, Itgb3bp, Kif18a, Kif2a, Kif2b, Kif2c, Kntc1, Mad1l1, Mad2l1, Mapre1, Mis12, Ndc80, Nde1, Ndel1, Nsl1, Nudc, Nuf2, Nup107, Nup133, Nup160, Nup37, Nup43, Nup85, Nup98, Pafah1b1, Pds5a, Pds5b, Plk1, Pmf1, Ppp1cc, Ppp2ca, Ppp2cb, Ppp2r1a, Ppp2r1b, Ppp2r5a, Ppp2r5b, Ppp2r5c, Ppp2r5d, Ppp2r5e, Rad21, Ranbp2, Rangap1, Rcc2, Rps27, Sec13, Seh1l, Sgo1, Sgo2a, Ska1, Ska2, Smc1a, Smc3, Spc24, Spc25, Spdl1, Stag1, Stag2, Taok1, Wapl, Xpo1, Zw10, Zwilch, Zwint